Gut microbiome atlas model msp_0991: Reactions with no subsystem (part 1 of 2)
Organism: unclassified Bacteroidales (metagenomic species pangenome msp_0991)
379 reactions.

reaction | equation | compartment | EC | gene rule | PMID
rxn00031: Raffinose:raffinose alpha-D-galactosyltransferase | 2 Melitose <-> Sucrose + 1F-alpha-D-Galactosylraffinose | cytosol | 2.4.1.166 | - | -
rxn00047: 4-(4-Deoxy-beta-D-gluc-4-enuronosyl)-D-galacturonate lyase | 4-(4-Deoxy-beta-D-gluc-4-enuronosyl)-D-galacturonate -> 2 5-Dehydro-4-deoxy-D-glucuronate | cytosol | 4.2.2.6 | - | -
rxn00106: Triphosphate phosphohydrolase | Phosphate + PPi -> H2O + Triphosphate | cytosol | 3.6.1.25, 3.6.1.1 | - | -
rxn10052: adenylate kinase (Inorganic triphosphate) | AMP + H+ + Triphosphate <-> ADP + PPi | cytosol | 2.7.4.3 | - | -
rxn00137: Adenosine 3',5'-bisphosphate 3'(2')-phosphohydrolase | H2O + Adenosine 3-5-bisphosphate -> Phosphate + AMP + H+ | cytosol | 3.1.3.7 | - | -
rxn00142: S-Adenosyl-L-homocysteine aminohydrolase | NH3 + S-Inosyl-L-homocysteine -> H2O + S-Adenosyl-homocysteine + H+ | cytosol | 3.5.4.28 | - | -
rxn02776: S-Adenosyl-L-methionine:uroporphyrin-III C-methyltransferase | 2 S-Adenosyl-L-methionine + 2 H+ + Uroporphyrin III <-> 2 S-Adenosyl-homocysteine + Sirohydrochlorin | cytosol | 2.1.1.107 | - | -
rxn09557: uroporphyrinogen methyltransferase | 2 S-Adenosyl-L-methionine + UroporphyrinogenIII <-> 2 S-Adenosyl-homocysteine + 4 H+ + Sirohydrochlorin | cytosol | 2.1.1.107 | - | -
rxn12221: sirohydrochlorin ferrochelatase | Fe2+ + Sirohydrochlorin <-> 2 H+ + Siroheme | cytosol | - | - | -
Biomass_Bacteria | 54.613 H2O + 59.98 ATP + 0.001787 NAD + 4.5e-05 NADH + 0.000335 NADPH + 0.000112 NADP + 0.000168 CoA + 0.01128 NH3 + 0.000223 FAD + 0.000223 Pyridoxal phosphate + 0.000223 S-Adenosyl-L-methionine + 0.000279 Acetyl-CoA + 0.2557 L-Glutamate + 0.000223 Heme + 0.003008 Mn2+ + 0.5953 Glycine + 0.003008 Zn2+ + 0.4991 L-Alanine + 0.2091 GTP + 0.3334 L-Lysine + 0.2342 L-Aspartate + 0.000223 GSH + 0.00376 Sulfate + 0.2874 L-Arginine + 0.1298 CTP + 0.2557 L-Glutamine + 0.2097 L-Serine + 0.000223 TPP + 0.003008 Cu2+ + 0.1493 L-Methionine + 0.1401 UTP + 0.004512 Ca2+ + 0.05523 L-Tryptophan + 0.18 L-Phenylalanine + 0.134 L-Tyrosine + 3.1e-05 Malonyl-CoA + 9.8e-05 Succinyl-CoA + 0.08899 L-Cysteine + 0.000223 Tetrahydrofolate + 0.004512 Cl- + 0.4378 L-Leucine + 0.02481 dATP + 0.03327 Putrescine + 0.0921 L-Histidine + 0.000223 5-10-Methylenetetrahydrofolate + 0.2148 L-Proline + 0.2342 L-Asparagine + 0.003008 Co2+ + 0.4119 L-Valine + 0.2465 L-Threonine + 0.000223 10-Formyltetrahydrofolate + 0.000223 Chorismate + 0.000223 Riboflavin + 0.02561 dGTP + 0.007519 Mg + 0.006744 Spermidine + 0.2823 L-Isoleucine + 0.000223 5-Methyltetrahydrofolate + 0.02561 dCTP + 0.02481 TTP + 0.000223 Siroheme + 5.5e-05 Bactoprenyl diphosphate + 0.006767 Fe2+ + 0.006767 fe3 + 0.001345 two linked disacharide tripeptide murein units (uncrosslinked, middle of chain) + 0.000605 two disacharide linked murein units, tripeptide crosslinked tetrapeptide (A2pm->D-ala) (middle of chain) + 0.005381 two linked disacharide tetrapeptide murein units (uncrosslinked, middle of chain) + 0.005448 two disacharide linked murein units, tetrapeptide corsslinked tetrapeptide (A2pm->D-ala) (middle of chain) + 0.000673 three disacharide linked murein units (tetrapeptide crosslinked tetrapeptide (A2pm->D-ala) & tetrapeptide corsslinked tetrapeptide (A2pm->D-ala)) (middle of chain) -> 59.81 ADP + 58.8062 Phosphate + 0.7498 PPi + 59.81 H+ + Biomass | cytosol | - | - | -
rxn00273: Acetyl-CoA:glycine C-acetyltransferase | CoA + 2-Amino-acetoacetate -> Acetyl-CoA + Glycine | cytosol | 2.3.1.29 | - | -
rxn01133: Acetyl-CoA:maltose O-acetyltransferase | Acetyl-CoA + Maltose -> CoA + Acetyl-maltose | cytosol | 2.3.1.79 | - | -
rxn08607: D-glucose O-acetyltransferase | Acetyl-CoA + D-Glucose -> CoA + 6-Acetyl-D-glucose | cytosol | 2.3.1.79 | - | -
rxn09265: Spermidine acetyltransferase (N8) | Acetyl-CoA + Spermidine -> CoA + H+ + N8-Acetylspermidine | cytosol | 2.3.1.57 | - | -
rxn09949: Spermidine acetyltransferase (spermine) | 2 Acetyl-CoA + Spermine -> 2 CoA + 2 H+ + N1,N12-Diacetylspermine | cytosol | 2.3.1.57 | - | -
rxn03094: Glycodeoxycholate amidohydrolase | H2O + Glycodeoxycholate <-> Glycine + Deoxycholate | cytosol | 3.5.1.24 | - | -
rxn09499: glycine-cleavage complex (lipoamide), mitochondrial | Glycine + H+ + Lipoamide <-> CO2 + S-aminomethyldihydrolipoamide | cytosol | 1.4.4.2 | - | -
rxn09498: glycine-cleavage system (lipoamide) irreversible, mitochondrial | Tetrahydrofolate + S-aminomethyldihydrolipoamide <-> NH3 + 5-10-Methylenetetrahydrofolate + Dihydrolipoamide | cytosol | 2.1.2.10 | - | -
rxn11007: TMDSf | 5-10-Methylenetetrahydrofolate + dUMP + FMNH2 <-> FMN + Tetrahydrofolate + dTMP | cytosol | 2.1.1.45 | - | -
rxn10951: PDH2 | CoA + Pyruvate + FMN + H+ -> CO2 + Acetyl-CoA + FMNH2 | cytosol | 1.2.7.1 | - | -
rxn00685: 5,6,7,8-Tetrahydrofolate:NAD+ oxidoreductase | NAD + Tetrahydrofolate -> NADH + 3 H+ + Folate | cytosol | 1.5.1.3 | - | -
rxn00687: 5,6,7,8-Tetrahydrofolate:NADP+ oxidoreductase | NADP + Tetrahydrofolate -> NADPH + 3 H+ + Folate | cytosol | 1.5.1.3 | - | -
rxn01241: Dihydrolipoamide:NAD+ oxidoreductase | NAD + Dihydrolipoamide <-> NADH + H+ + Lipoamide | cytosol | 1.8.1.4 | - | -
rxn01244: 3-methyl-2-oxobutanoate:[dihydrolipoyllysine-residue | H+ + 3-Methyl-2-oxobutanoate + Lipoamide -> CO2 + S-(2-Methylpropionyl)-dihydrolipoamide | cytosol | 1.2.4.4 | - | -
rxn01245: 4-methyl-2-oxopentanoate:[dihydrolipoyllysine-residue | H+ + 4MOP + Lipoamide -> CO2 + S-(3-Methylbutanoyl)-dihydrolipoamide | cytosol | 1.2.4.4 | - | -
rxn02950: (S)-3-Methyl-2-oxopentanoate:[dihydrolipoyllysine-residue | H+ + Lipoamide + 3MOP -> CO2 + S-(2-Methylbutanoyl)-dihydrolipoamide | cytosol | 1.2.4.4 | - | -
rxn06031: 4-methyl-2-oxopentanoate:[dihydrolipoyllysine-residue | H+ + 4MOP + Lipoamide -> CO2 + S-(3-Methylbutanoyl)-dihydrolipoamide-E | cytosol | 1.2.4.4 | - | -
rxn06621: (S)-3-Methyl-2-oxopentanoate:[dihydrolipoyllysine-residue | H+ + Lipoamide + 3MOP -> CO2 + S-(2-Methylbutanoyl)-dihydrolipoamide-E | cytosol | 1.2.4.4 | - | -
rxn03095: Taurodeoxycholate amidohydrolase | H2O + Taurodeoxycholate <-> Taurine + Deoxycholate | cytosol | 3.5.1.24 | - | -
rxn00558: D-Glucose-6-phosphate ketol-isomerase | D-glucose-6-phosphate <-> D-fructose-6-phosphate | cytosol | 5.3.1.9 | - | -
rxn00551: Pyrophosphate:D-fructose-6-phosphate 1-phosphotransferase | PPi + D-fructose-6-phosphate -> Phosphate + H+ + D-fructose-1,6-bisphosphate | cytosol | 2.7.1.90 | - | -
rxn00554: CTP:D-fructose-6-phosphate 1-phosphotransferase | CTP + D-fructose-6-phosphate -> CDP + D-fructose-1,6-bisphosphate | cytosol | 2.7.1.11 | - | -
rxn00556: UTP:D-fructose-6-phosphate 1-phosphotransferase | UTP + D-fructose-6-phosphate -> UDP + D-fructose-1,6-bisphosphate | cytosol | 2.7.1.11 | - | -
rxn00557: ITP:D-fructose-6-phosphate 1-phosphotransferase | ITP + D-fructose-6-phosphate -> IDP + D-fructose-1,6-bisphosphate | cytosol | 2.7.1.11 | - | -
rxn08067: adentylate kinase (ITP) | AMP + ITP <-> ADP + IDP | cytosol | 2.7.4.3 | - | -
rxn00559: D-Mannose-6-phosphate ketol-isomerase | D-mannose-6-phosphate <-> D-fructose-6-phosphate | cytosol | 5.3.1.8 | - | -
rxn00743: Glycerone phosphate phosphohydrolase (alkaline optimum) | H2O + Glycerone-phosphate -> Phosphate + H+ + Glycerone | cytosol | 3.1.3.1 | - | -
rxn00925: Phenol sulfate sulfohydrolase | H2O + Arylsulfate -> Sulfate + H+ + Phenol | cytosol | 3.1.6.1 | - | -
rxn00950: Cystathionine L-homocysteine-lyase (deaminating) | H2O + Cystathionine <-> NH3 + Pyruvate + Homocysteine | cytosol | 4.4.1.8 | - | -
rxn05938 | CoA + Pyruvate + Oxidizedferredoxin -> CO2 + Acetyl-CoA + H+ + Reducedferredoxin | cytosol | 1.2.7.1 | - | -
rxn05937: Ferredoxin:NADP+ oxidoreductase | NADP + H+ + Reducedferredoxin <-> NADPH + Oxidizedferredoxin | cytosol | 1.18.1.2 | - | -
rxn05759: Reduced ferredoxin:H+ oxidoreductase | 2 Oxidizedferredoxin + H2 -> 2 H+ + 2 Reducedferredoxin | cytosol | 1.12.7.2 | - | -
rxn05939: 2-oxoglutarate synthase (rev) | CO2 + H+ + Succinyl-CoA + Reducedferredoxin <-> CoA + 2-Oxoglutarate + Oxidizedferredoxin | cytosol | 1.2.7.3 | - | -
rxn02339: 4-Hydroxy-L-glutamate:2-oxoglutarate aminotransferase | 2-Oxoglutarate + 4-Hydroxy-L-glutamate <-> L-Glutamate + 4-Hydroxy-2-oxoglutarate | cytosol | 2.6.1.23, 2.6.1.1 | - | -
rxn01210: 10-Formyltetrahydrofolate:L-glutamate ligase (ADP-forming) | ATP + L-Glutamate + 10-Formyltetrahydrofolate -> ADP + Phosphate + H+ + 10-Formyl-THF-L-glutamate | cytosol | 6.3.2.12, 6.3.2.17 | - | -
rxn06882: 10-Formyltetrahydrofolyl L-glutamate:L-glutamate gamma-ligase | ATP + L-Glutamate + 10-Formyl-THF-L-glutamate -> ADP + Phosphate + H+ + 10-Formyl-THF-polyglutamate | cytosol | 6.3.2.17 | - | -
rxn11732 | NADH + 2-Oxoglutarate + H+ -> NAD + 2-Hydroxyglutarate | cytosol | 1.1.1.95 | - | -
rxn05940: 2-oxobutanoate:ferredoxin 2-oxidoreductase (CoA-propionylating) | CoA + 2-Oxobutyrate + Oxidizedferredoxin <-> CO2 + H+ + Propionyl-CoA + Reducedferredoxin | cytosol | 1.2.7.1, 1.2.7.2 | - | -
rxn07193: 3-(indol-3-yl)pyruvate:ferredoxin oxidoreductase | CO2 + H+ + S-2-(Indol-3-yl)acetyl-CoA + Reducedferredoxin -> CoA + Indolepyruvate + Oxidizedferredoxin | cytosol | 1.2.7.8 | - | -
rxn13147: Hypothetical enzyme | H2O + Pyruvate + Glyceraldehyde3-phosphate -> Phosphate + CO2 + 1-Deoxy-D-xylulose | cytosol | - | - | -
rxn10816: thiazole synthesis from xylulose | L-Tyrosine + L-Cysteine + 1-Deoxy-D-xylulose -> H2O + CO2 + NH3 + Pyruvate + 2 H+ + 4-Methyl-5--2-hydroxyethyl-thiazole + 4-Hydroxy-benzylalcohol | cytosol | - | - | -
rxn90005 | Pyruvate + TTP <-> Phosphoenolpyruvate + dTDP | cytosol | 2.7.1.40 | - | -
rxn12239: 4-hydroxy-benzyl-alcohol dehydrogenase | NAD + 4-Hydroxy-benzylalcohol <-> NADH + H+ + p-Hydroxybenzaldehyde | cytosol | - | - | -
rxn00955: S-(5-deoxy-D-ribos-5-yl)-L-homocysteine homocysteine-lyase | H2O + S-Ribosylhomocysteine -> D-Ribose + Homocysteine | cytosol | 4.4.1.21 | - | -
rxn00973: citrate hydro-lyase | Citrate <-> Isocitrate | cytosol | 4.2.1.3 | - | -
rxn01078: alpha-D-Glucosiduronate glucuronohydrolase | H2O + alpha-D-Glucuronoside -> Alcohol + Glucuronate | cytosol | 3.2.1.139 | - | -
rxn12013: thiol-containing-reductant:hydroperoxide oxidoreductase | H2O + Alcohol + R-S-S-R -> 2 RSH + ROOH | cytosol | 1.11.1.15 | - | -
rxn07199: thiol-containing-reductant:hydroperoxide oxidoreductase | 2 RSH + ROOH <-> H2O + ROH + R-S-S-R | cytosol | 1.11.1.15 | - | -
rxn11641: Bilirubin beta-diglucuronide glucuronosohydrolase | 2 H2O + 6 H+ + Bilirubin-bisglucuronoside + Donor <-> 2 Glucuronate + D-Urobilinogen + Oxidized donor | cytosol | 1.-.-.-, 3.2.1.31 | - | -
rxn01228: Lactose 6-phosphate galactohydrolase | H2O + Lactose-6-phosphate -> Phosphate + H+ + LACT | cytosol | 3.2.1.23 | - | -
rxn00816: Lactose galactohydrolase | H2O + LACT -> D-Glucose + Galactose | cytosol | 3.2.1.108, 3.2.1.23 | - | -
rxn00223: xylose isomerase | D-Glucose <-> D-Fructose | cytosol | 5.3.1.5 | - | -
rxn00547: ATP:D-fructose 6-phosphotransferase | ATP + D-Fructose -> ADP + D-fructose-6-phosphate | cytosol | 2.7.1.1, 2.7.1.4 | - | -
rxn08129: Amylomaltase (maltohexaose) | Maltose + Maltohexaose <-> D-Glucose + Maltoheptaose | cytosol | 2.4.1.25 | - | -
rxn09502: Glucokinase | ATP + D-Glucose -> ADP + beta-D-Glucose 6-phosphate | cytosol | 2.7.1.2 | - | -
rxn09978: beta-glucosidase (methyl-alpha-D-glucoside) | H2O + alpha-Methyl-D-glucoside <-> D-Glucose + Methanol | cytosol | 3.2.1.21 | - | -
rxn09979: beta-glucosidase | H2O + beta-Methylglucoside <-> D-Glucose + Methanol | cytosol | 3.2.1.21 | - | -
rxn00427: Hydorogen-peroxide:hydrogen-peroxide oxidoreductase | H2O2 + Methanol -> 2 H2O + Formaldehyde | cytosol | 1.11.1.6, 1.11.1.7 | - | -
rxn06196: Protein-L-glutamate-O4-methyl-ester acylhydrolase | H2O + Protein glutamate methyl ester <-> H+ + Methanol + Protein glutamate | cytosol | 3.1.1.61 | - | -
rxn06195: S-Adenosyl-L-methionine:protein-L-glutamate O-methyltransferase | S-Adenosyl-L-methionine + Protein glutamate -> S-Adenosyl-homocysteine + Protein glutamate methyl ester | cytosol | 2.1.1.80 | - | -
rxn08582: aldose-1-epimerase | beta D-Galactose <-> Galactose | cytosol | 5.1.3.3 | - | -
rxn01321: N-Acyl-O-acetylneuraminate O-acetylesterase | H2O + N-Acetyl-O-acetylneuraminate -> Acetate + H+ + Neu5Ac | cytosol | 3.1.1.53 | - | -
rxn01346: CTP:Sedoheptulose 7-phosphate 1-phosphotransferase | CTP + Sedoheptulose7-phosphate -> CDP + Sedoheptulose 1,7-bisphosphate | cytosol | 2.7.1.11 | - | -
rxn01347: UTP:Sedoheptulose 7-phosphate 1-phosphotransferase | UTP + Sedoheptulose7-phosphate -> UDP + Sedoheptulose 1,7-bisphosphate | cytosol | 2.7.1.11 | - | -
rxn01348: ITP:Sedoheptulose 7-phosphate 1-phosphotransferase | ITP + Sedoheptulose7-phosphate -> IDP + Sedoheptulose 1,7-bisphosphate | cytosol | 2.7.1.11 | - | -
rxn01562: Pyrimidine-5'-nucleotide phosphoribo(deoxyribo)hydrolase | H2O + Pyrimidine 5'-nucleotide -> 3 H+ + ribose-5-phosphate + Pyrimidine | cytosol | 3.2.2.10 | - | -
rxn04678: D-Sedoheptulose-7-phosphate:thiamin diphosphate | TPP + Sedoheptulose7-phosphate <-> ribose-5-phosphate + 2-(1,2-Dihydroxyethyl)-TPP | cytosol | 2.2.1.1 | - | -
rxn04676: D-xylulose-5-phosphate:thiamin diphosphate | TPP + D-Xylulose5-phosphate <-> Glyceraldehyde3-phosphate + 2-(1,2-Dihydroxyethyl)-TPP | cytosol | 2.2.1.1, 2.2.1.3 | - | -
rxn01594: ATP:streptomycin 3''-adenylyltransferase | ATP + Streptomycin -> PPi + 3''-Adenylylstreptomycin | cytosol | 2.7.7.47 | - | -
rxn01684: Purine nucleoside:orthophosphate ribosyltransferase | Phosphate + H+ + Nebularine <-> Purine + Ribose 1-phosphate | cytosol | 2.4.2.1 | - | -
rxn01741: Shikimate:NADP+ 5-oxidoreductase | NADPH + H+ + 5-Dehydroshikimate -> NADP + Shikimate | cytosol | 1.1.1.25 | - | -
rxn01901: 5alpha-cholestan-3-one:NADP+ delta7-oxidoreductase | NADPH + H+ + Cholestenone -> NADP + 5alpha-Cholestan-3-one | cytosol | 1.3.1.22 | - | -
rxn01982: 2-Acyl-sn-glycero-3-phosphocholine acylhydrolase | H2O + 3-Lysolecithin -> Carboxylic acid + H+ + Glycerophosphocholine | cytosol | 3.1.1.5 | - | -
rxn02023: (R)-10-Hydroxystearate 10-hydro-lyase | H2O + Oleate -> (R)-10-Hydroxystearate | cytosol | 4.2.1.53 | - | -
rxn02106: 2-Propyn-1-al:NAD+ oxidoreductase | H2O + NAD + 2-Propyn-1-al -> NADH + 2 H+ + Propynoate | cytosol | 1.2.1.3 | - | -
rxn02138: dTDPglucose 4-epimerase | dTDPglucose <-> dTDP-galactose | cytosol | 5.1.3.2 | - | -
rxn02187: 2-Acetolactate methylmutase | 2-Oxo-3-hydroxyisovalerate -> ALCTT | cytosol | 5.4.99.3, 1.1.1.86 | - | -
rxn02195: 3'-Ribonucleotide phosphohydrolase | H2O + 3'-Ribonucleotide -> Phosphate + H+ + Ribonucleoside | cytosol | 3.1.3.6 | - | -
rxn02454: Nucleoside-2',3'-cyclic-phosphate 3'-nucleotidohydrolase | H2O + 2',3'-Cyclic nucleotide -> Nucleoside 3'-phosphate | cytosol | 3.1.4.16 | - | -
rxn02581: Galactosylglycerol galactohydrolase | H2O + Galactosylglycerol -> Glycerol + Galactose | cytosol | 3.2.1.23 | - | -
rxn02632: (S,S)-Butane-2,3-diol:NAD+ oxidoreductase | NAD + (S,S)-2,3-Butanediol <-> NADH + H+ + (S)-Acetoin | cytosol | 1.1.1.76 | - | -
rxn02849: L-Glutaminyl-peptide gamma-gluramyltransferase (cyclizing) | H+ + L-Glutaminyl-peptide -> NH3 + 5-Oxoprolyl-peptide | cytosol | 2.3.2.5 | - | -
rxn02875: N-Acetylmuramoyl-Ala amidohydrolase | H2O + N-Acetylmuramoyl-Ala <-> L-Alanine + N-Acetyl-D-muramoate | cytosol | 3.5.1.28 | - | -
rxn14346: N-Acetylmuramoyl-Ala amidohydrolase | H2O + N-Acetylmuramoyl-Ala <-> L-Alanine + N-Acetylmuramate | cytosol | 3.5.1.28 | - | -
rxn02922: Trihexosylceramide N-acetylhexosaminohydrolase | H2O + Globoside -> N-Acetyl-D-chondrosamine + Trihexosylceramide | cytosol | 3.2.1.52 | - | -
rxn02936: 3-Phospho-D-erythronate hydro-lyase | 3-Phospho-D-erythronate <-> H2O + Phosphoenol-4-deoxy-3-tetrulosonate | cytosol | 4.2.1.11 | - | -
rxn03102: 1-(1-Alkenyl)-sn-glycero-3-phosphocholine acylhydrolase | H2O + 1-Alkenylglycerophosphocholine -> H+ + Glycerophosphocholine + Alkenate | cytosol | 3.1.1.5 | - | -
rxn03264: ATP:L-methione S-adenosyltransferase | H2O + ATP + Selenomethionine <-> Phosphate + PPi + Se-Adenosylselenomethionine | cytosol | 2.5.1.6 | - | -
rxn03269: dTDP-6-deoxy-L-mannose:NADP+ 4-oxidoreductase | NADPH + H+ + GDP-4-oxo-L-rhamnose -> NADP + GDP-L-rhamnose | cytosol | 1.1.1.133 | - | -
rxn03282 | NAD + 5beta-Cholestane-3alpha,7alpha,26-triol <-> NADH + H+ + 3alpha,7alpha-Dihydroxy-5beta-cholestan-26-al | cytosol | 1.1.1.1 | - | -
rxn03106: 3alpha,7alpha-Dihydroxy-5beta-cholestan-26-al:NAD+ oxidoreductase | H2O + NAD + 3alpha,7alpha-Dihydroxy-5beta-cholestan-26-al -> NADH + 2 H+ + 3alpha,7alpha-Dihydroxy-5beta-cholestanate | cytosol | 1.2.1.3 | - | -
rxn03387: Bilirubin beta-diglucuronide glucuronosohydrolase | 2 H2O + 4 H+ + Bilirubin-bisglucuronoside -> 2 Glucuronate + D-Urobilinogen | cytosol | 3.2.1.31 | - | -
rxn03409: Undecaprenyl-diphospho-N-acetylmuramoyl-(N-acetylglucosamine)- | ATP + NH3 + Undecaprenyl-diphospho-N-acetylmuramoyl--N-acetylglucosamine-L-ala-D-glu-meso-2-6-diaminopimeloyl-D-ala-D-ala -> ADP + Phosphate + H+ + Undecaprenyl-diphospho-N-acetylmuramoyl-(N-acetylglucosamine)-L-alanyl-D-glutaminyl-meso-2,6-diaminopimeloyl-D-alanyl-D-alanine | cytosol | 6.3.1.2 | - | -
rxn06838: L-Alanyl-tRNA:UDP-N-acetylmuramoyl-L-alanyl-D-glutamyl-L-lysyl-D- | Undecaprenyl-diphospho-N-acetylmuramoyl-(N-acetylglucosamine)-L-alanyl-D-glutaminyl-meso-2,6-diaminopimeloyl-D-alanyl-D-alanine + 5 Glycyl-tRNA(Gly) -> 5 H+ + Undecaprenyl-diphospho-N-acetylmuramoyl-(N-acetylglucosamine)-L- alanyl-D-glutaminyl-meso-2,6-diaminopimeloyl-(glycyl)5-D-alanyl-D- alanine + 5 tRNA(Gly) | cytosol | 2.3.2.10 | - | -
rxn06837: L-Alanyl-tRNA:UDP-N-acetylmuramoyl-L-alanyl-D-glutamyl-L-lysyl-D- | 4 H+ + Undecaprenyl-diphospho-N-acetylmuramoyl-(N-acetylglucosamine)-L- alanyl-D-isoglutaminyl-L-lysyl-(glycyl)5-D-alanyl-D-alanine + 5 tRNA(Gly) -> Undecaprenyl-diphospho-N-acetylmuramoyl-(N-acetylglucosamine)-L-alanyl-D-isoglutaminyl-L-lysyl-D-alanyl-D-alanine + 5 Glycyl-tRNA(Gly) | cytosol | 2.3.2.10 | - | -
rxn06836: L-Alanyl-tRNA:UDP-N-acetylmuramoyl-L-alanyl-D-glutamyl-L-lysyl-D- | Undecaprenyl-diphospho-N-acetylmuramoyl-(N-acetylglucosamine)-L-alanyl-D-glutaminyl-L-lysyl-D-alanyl-D-alanine + 5 Glycyl-tRNA(Gly) -> 5 H+ + Undecaprenyl-diphospho-N-acetylmuramoyl-(N-acetylglucosamine)-L- alanyl-D-glutaminyl-L-lysyl-(glycyl)5-D-alanyl-D-alanine + 5 tRNA(Gly) | cytosol | 2.3.2.10 | - | -
rxn03462: Gal-beta1->3GalNAc-beta1->4Gal-beta1->4Glc-beta1->1'Cer | H2O + GA1 -> Galactose + GA2 | cytosol | 3.2.1.23 | - | -
rxn02495: beta-D-Galactosyl-1,4-beta-D-glucosylceramide | H2O + GA2 -> N-Acetyl-D-chondrosamine + LacCer | cytosol | 3.2.1.52 | - | -
rxn03548 | trans-3-Chloro-2-propene-1-ol -> 2 H+ + 3-Chloroallyl aldehyde | cytosol | 1.1.1.1 | - | -
rxn03553: ADPglucose:sn-glycerol-3-phosphate 2-beta-D-glucosyltransferase | H2O + 3-Chloroallyl aldehyde -> 3 H+ + cis-3-Chloroacrylic acid | cytosol | 1.2.1.3 | - | -
rxn03549 | cis-3-Chloro-2-propene-1-ol -> 2 H+ + 3-Chloroallyl aldehyde | cytosol | 1.1.1.1 | - | -
rxn03891: trans-hexaprenyltranstransferase | Isopentenyldiphosphate + all-trans-Hexaprenyl diphosphate -> PPi + all-trans-Heptaprenyl diphosphate | cytosol | 2.5.1.30 | - | -
rxn12008 | Isopentenyldiphosphate + all-trans-Heptaprenyl diphosphate -> PPi + Farnesylfarnesylgeraniol | cytosol | 2.5.1.- | - | -
rxn05028: (E)-octaprenyl-diphosphate:isopentenyl-diphosphate | Isopentenyldiphosphate + Farnesylfarnesylgeraniol -> PPi + Solanesyl diphosphate | cytosol | 2.5.1.11 | - | -
rxn14012: (E)-nonaprenyl-diphosphate:isopentenyl-diphosphatenonaprenyltranstransferase | Isopentenyldiphosphate + Solanesyl diphosphate -> PPi + all trans Decaprenyl diphosphate | cytosol | 2.5.1.- | - | -
rxn05030: di-trans,poly-cis-decaprenyl-diphosphate:isopentenyl-diphosphate | Isopentenyldiphosphate + all trans Decaprenyl diphosphate -> PPi + Bactoprenyl diphosphate | cytosol | 2.5.1.31 | - | -
rxn08958: murein polymerizing transglycosylase 2 (three linked units) | Undecaprenyl-diphospho-N-acetylmuramoyl--N-acetylglucosamine-L-ala-D-glu-meso-2-6-diaminopimeloyl-D-ala-D-ala + two linked disacharide pentapeptide murein units (uncrosslinked, middle of chain) <-> Bactoprenyl diphosphate + three linked disacharide pentapeptide murein units (uncrosslinked, middle of chain) | cytosol | - | - | -
rxn08889: murein crosslinking transpeptidase 1A:(A2pm->D-ala) (periplasm) | three linked disacharide pentapeptide murein units (uncrosslinked, middle of chain) <-> 2 D-Alanine + three disacharide linked murein units (pentapeptide crosslinked tetrapeptide (A2pm->D-ala) tetrapeptide corsslinked tetrapeptide (A2pm->D-ala)) (middle of chain) | cytosol | - | - | -
rxn08890: murein D,D-carboxypeptidase (murein5px4p) (periplasm) | H2O + two disacharide linked murein units, pentapeptide crosslinked tetrapeptide (A2pm->D-ala) (middle of chain) <-> D-Alanine + two disacharide linked murein units, tetrapeptide corsslinked tetrapeptide (A2pm->D-ala) (middle of chain) | cytosol | 3.4.16.4 | - | -
rxn08891: murein D,D-carboxypeptidase (murein5px4px4p) (periplasm) | H2O + three disacharide linked murein units (pentapeptide crosslinked tetrapeptide (A2pm->D-ala) tetrapeptide corsslinked tetrapeptide (A2pm->D-ala)) (middle of chain) <-> D-Alanine + three disacharide linked murein units (tetrapeptide crosslinked tetrapeptide (A2pm->D-ala) & tetrapeptide corsslinked tetrapeptide (A2pm->D-ala)) (middle of chain) | cytosol | 3.4.16.4 | - | -
rxn08892: murein D,D-carboxypeptidase (murein5p5p) (periplasm) | H2O + two linked disacharide pentapeptide murein units (uncrosslinked, middle of chain) <-> D-Alanine + two linked disacharide pentapeptide and tetrapeptide murein units (uncrosslinked, middle of chain) | cytosol | 3.4.16.4 | - | -
rxn08893: murein D,D-carboxypeptidase (murein5p4p) (periplasm) | H2O + two linked disacharide pentapeptide and tetrapeptide murein units (uncrosslinked, middle of chain) <-> D-Alanine + two linked disacharide tetrapeptide murein units (uncrosslinked, middle of chain) | cytosol | 3.4.16.4 | - | -
rxn08894: murein D,D-carboxypeptidase (murein5p3p) (periplasm) | H2O + two linked disacharide pentapeptide and tripeptide murein units (uncrosslinked, middle of chain) <-> D-Alanine + two linked disacharide tetrapeptide and tripeptide murein units (uncrosslinked, middle of chain) | cytosol | 3.4.16.4 | - | -
rxn08927: murein L,D-carboxypeptidase (murein4p4p) (periplasm) | H2O + two linked disacharide tetrapeptide murein units (uncrosslinked, middle of chain) <-> D-Alanine + two linked disacharide tetrapeptide and tripeptide murein units (uncrosslinked, middle of chain) | cytosol | 3.4.17.13 | - | -
rxn08929: murein L,D-carboxypeptidase (murein4p3p) (periplasm) | H2O + two linked disacharide tetrapeptide and tripeptide murein units (uncrosslinked, middle of chain) <-> D-Alanine + two linked disacharide tripeptide murein units (uncrosslinked, middle of chain) | cytosol | 3.4.17.13 | - | -
rxn08897: murein D,D-endopeptidase (murein5px4p) (periplasm) | H2O + two disacharide linked murein units, pentapeptide crosslinked tetrapeptide (A2pm->D-ala) (middle of chain) <-> two linked disacharide pentapeptide and tetrapeptide murein units (uncrosslinked, middle of chain) | cytosol | - | - | -
rxn03902: UDPMurAc(oyl-L-Ala-D-gamma-Glu-L-Lys-D-Ala-D-Ala):undecaprenyl- | Undecaprenylphosphate + UDP-N-acetylmuramoyl-L-alanyl-D-glutamyl-L-lysyl-D-alanyl-D-alanine <-> UMP + N-acetylmuramoyl-L-alanyl-D-glutamyl-L-lysyl-D-alanyl-D-alanine-diphosphoundecaprenol | cytosol | 2.7.8.13 | - | -
rxn03405: UDP-N-acetylglucosamine-N-acetylmuramyl-(pentapeptide)pyrophosphoryl-undecaprenol N-acetylglucosamine transferase | UDP-N-acetylglucosamine + N-acetylmuramoyl-L-alanyl-D-glutamyl-L-lysyl-D-alanyl-D-alanine-diphosphoundecaprenol <-> UDP + Undecaprenyl-diphospho-N-acetylmuramoyl-(N-acetylglucosamine)-L-alanyl-D-glutamyl-L-lysyl-D-alanyl-D-alanine | cytosol | 2.4.1.227 | - | -
rxn03406: Undecaprenyl-diphospho-N-acetylmuramoyl-(N-acetylglucosamine)- | ATP + NH3 + Undecaprenyl-diphospho-N-acetylmuramoyl-(N-acetylglucosamine)-L-alanyl-D-glutamyl-L-lysyl-D-alanyl-D-alanine -> ADP + Phosphate + H+ + Undecaprenyl-diphospho-N-acetylmuramoyl-(N-acetylglucosamine)-L-alanyl-D-glutaminyl-L-lysyl-D-alanyl-D-alanine | cytosol | 6.3.1.2 | - | -
rxn04286 | dTDP-4-oxo-6-deoxy-D-glucose <-> dTDP-3-oxo-6-deoxy-D-glucose | cytosol | - | - | -
rxn04952: L-aspartate:NAD+ oxidoreductase (deaminating) | NADH + NH3 + Oxaloacetate + H+ -> H2O + NAD + L-Aspartate | cytosol | 1.4.1.21 | - | -
rxn04953: L-aspartate:NADP+ oxidoreductase (deaminating) | NADPH + NH3 + Oxaloacetate + H+ -> H2O + NADP + L-Aspartate | cytosol | 1.4.1.21 | - | -
rxn05050: 5'-ribonucleotide phosphohydrolase | H2O + 5'-Ribonucleotide -> Phosphate + H+ + Ribonucleoside | cytosol | 3.1.3.5 | - | -
rxn05247: FACOAL140(ISO) | ATP + CoA + H+ + fa1 -> PPi + AMP + fa1coa | cytosol | 6.2.1.3 | - | -
rxn10216: isotetradecanoyl-1-acylglycerol-3-phosphate O-acyltransferase | fa1coa + 1-isotetradecanoyl-sn-glycerol 3-phosphate -> CoA + 1,2-diisotetradecanoyl-sn-glycerol 3-phosphate | cytosol | 2.3.1.51 | - | -
rxn10222: isotetradecanoyl-phosphatidate cytidylyltransferase | CTP + 1,2-diisotetradecanoyl-sn-glycerol 3-phosphate <-> PPi + CDP-1,2-diisotetradecanoylglycerol | cytosol | 2.7.7.41 | - | -
rxn10228: isotetradecanoyl-CDPdiacylglycerol-serine O-phosphatidyltransferase | L-Serine + CDP-1,2-diisotetradecanoylglycerol -> CMP + H+ + Diisotetradecanoylphosphatidylserine | cytosol | 2.7.8.8 | - | -
rxn05248: FACOAL150(anteiso) | ATP + CoA + H+ + fa4 -> PPi + AMP + fa4coa | cytosol | 6.2.1.3 | - | -
rxn10218: anteisopentadecanoyl-1-acylglycerol-3-phosphate O-acyltransferase | fa4coa + 1-anteisopentadecanoyl-sn-glycerol 3-phosphate -> CoA + 1,2-dianteisopentadecanoyl-sn-glycerol 3-phosphate | cytosol | 2.3.1.51 | - | -
rxn10224: anteisopentadecanoyl-phosphatidate cytidylyltransferase | CTP + 1,2-dianteisopentadecanoyl-sn-glycerol 3-phosphate <-> PPi + CDP-1,2-dianteisopentadecanoylglycerol | cytosol | 2.7.7.41 | - | -
rxn10230: anteisopentadecanoyl-CDPdiacylglycerol-serine O-phosphatidyltransferase | L-Serine + CDP-1,2-dianteisopentadecanoylglycerol -> CMP + H+ + Dianteisopentadecanoylphosphatidylserine | cytosol | 2.7.8.8 | - | -
rxn05249: FACOAL150(ISO) | ATP + CoA + H+ + fa3 -> PPi + AMP + fa3coa | cytosol | 6.2.1.3 | - | -
rxn10217: isopentadecanoyl-1-acylglycerol-3-phosphate O-acyltransferase | fa3coa + 1-isopentadecanoyl-sn-glycerol 3-phosphate -> CoA + 1,2-diisopentadecanoyl-sn-glycerol 3-phosphate | cytosol | 2.3.1.51 | - | -
rxn10223: isopentadecanoyl-phosphatidate cytidylyltransferase | CTP + 1,2-diisopentadecanoyl-sn-glycerol 3-phosphate <-> PPi + CDP-1,2-diisopentadecanoylglycerol | cytosol | 2.7.7.41 | - | -
rxn10229: isopentadecanoyl-CDPdiacylglycerol-serine O-phosphatidyltransferase | L-Serine + CDP-1,2-diisopentadecanoylglycerol -> CMP + H+ + Diisopentadecanoylphosphatidylserine | cytosol | 2.7.8.8 | - | -
rxn05250: FACOAL160(ISO) | ATP + CoA + H+ + fa6 -> PPi + AMP + fa6coa | cytosol | 6.2.1.3 | - | -
rxn10219: isohexadecanoyl-1-acylglycerol-3-phosphate O-acyltransferase | fa6coa + 1-isohexadecanoyl-sn-glycerol 3-phosphate -> CoA + 1,2-diisohexadecanoyl-sn-glycerol 3-phosphate | cytosol | 2.3.1.51 | - | -
rxn10225: isohexadecanoyl-phosphatidate cytidylyltransferase | CTP + 1,2-diisohexadecanoyl-sn-glycerol 3-phosphate <-> PPi + CDP-1,2-diisohexadecanoylglycerol | cytosol | 2.7.7.41 | - | -
rxn10231: isohexadecanoyl-CDPdiacylglycerol-serine O-phosphatidyltransferase | L-Serine + CDP-1,2-diisohexadecanoylglycerol -> CMP + H+ + Diisohexadecanoylphosphatidylserine | cytosol | 2.7.8.8 | - | -
rxn05251: FACOAL170(anteiso) | ATP + CoA + H+ + fa12 -> PPi + AMP + fa12coa | cytosol | 6.2.1.3 | - | -
rxn10215: anteisoheptadecanoyl-1-acylglycerol-3-phosphate O-acyltransferase | fa12coa + 1-anteisoheptadecanoyl-sn-glycerol 3-phosphate -> CoA + 1,2-dianteisoheptadecanoyl-sn-glycerol 3-phosphate | cytosol | 2.3.1.51 | - | -
rxn10221: anteisoheptadecanoyl-phosphatidate cytidylyltransferase | CTP + 1,2-dianteisoheptadecanoyl-sn-glycerol 3-phosphate <-> PPi + CDP-1,2-dianteisoheptadecanoylglycerol | cytosol | 2.7.7.41 | - | -
rxn10227: anteisoheptadecanoyl-CDPdiacylglycerol-serine O-phosphatidyltransferase | L-Serine + CDP-1,2-dianteisoheptadecanoylglycerol -> CMP + H+ + Dianteisoheptadecanoylphosphatidylserine | cytosol | 2.7.8.8 | - | -
rxn05252: FACOAL170(ISO) | ATP + CoA + H+ + fa11 -> PPi + AMP + fa11coa | cytosol | 6.2.1.3 | - | -
rxn10214: isoheptadecanoyl-1-acylglycerol-3-phosphate O-acyltransferase | fa11coa + 1-isoheptadecanoyl-sn-glycerol 3-phosphate -> CoA + 1,2-diisoheptadecanoyl-sn-glycerol 3-phosphate | cytosol | 2.3.1.51 | - | -
rxn10220: isoheptadecanoyl-phosphatidate cytidylyltransferase | CTP + 1,2-diisoheptadecanoyl-sn-glycerol 3-phosphate <-> PPi + CDP-1,2-diisoheptadecanoylglycerol | cytosol | 2.7.7.41 | - | -
rxn10226: isoheptadecanoyl-CDPdiacylglycerol-serine O-phosphatidyltransferase | L-Serine + CDP-1,2-diisoheptadecanoylglycerol -> CMP + H+ + Diisoheptadecanoylphosphatidylserine | cytosol | 2.7.8.8 | - | -
rxn05778 | NADH + NH3 + 2-Oxo acid -> H2O + NAD + alpha-Amino acid | cytosol | 1.4.1.1, 1.4.1.2, 1.4.1.3, 1.4.1.4, 1.4.1.5, 1.4.1.7, 1.4.1.8, 1.4.1.9, 1.4.1.10, 1.4.1.12, 1.4.1.15, 1.4.1.19, 1.4.1.20 | - | -
rxn05779 | NADPH + NH3 + 2-Oxo acid -> H2O + NADP + alpha-Amino acid | cytosol | 1.4.1.1, 1.4.1.2, 1.4.1.3, 1.4.1.4, 1.4.1.5, 1.4.1.7, 1.4.1.8, 1.4.1.9, 1.4.1.10, 1.4.1.12, 1.4.1.15, 1.4.1.19, 1.4.1.20 | - | -
rxn05853: Aldehyde:NAD+ oxidoreductase | H2O + NAD + RCHO -> NADH + Carboxylic acid + 2 H+ | cytosol | 1.2.1.3 | - | -
rxn05872: Secondary_alcohol:NAD+ oxidoreductase | NADH + H+ + Ketone -> NAD + Secondary alcohol | cytosol | 1.1.1.1 | - | -
rxn05874: Orthophosphoric-monoester phosphohydrolase (alkaline optimum) | H2O + Phosphate monoester -> Phosphate + Alcohol + H+ | cytosol | 3.1.3.1, 3.1.3.2 | - | -
rxn05934: L-Histidinal:NAD+ oxidoreductase | 2 NADH + H+ + L-Histidine -> H2O + 2 NAD + L-Histidinal | cytosol | 1.1.1.23 | - | -
rxn05962: 2-Lysophosphatidylcholine acylhydrolase | 2 H2O + Lecithin -> 2 Carboxylic acid + 2 H+ + Glycerophosphocholine | cytosol | 3.1.1.5 | - | -
rxn05994: acyl-[acyl-carrier-protein]:NAD+ oxidoreductase | NADH + H+ + trans-2,3-Dehydroacyl-[acyl-carrier protein] -> NAD + Acyl-[acyl-carrier protein] | cytosol | 1.3.1.9 | - | -
rxn05995: Acyl-[acyl-carrier protein]:NADP+ oxidoreductase (A-specific) | NADPH + H+ + trans-2,3-Dehydroacyl-[acyl-carrier protein] -> NADP + Acyl-[acyl-carrier protein] | cytosol | 1.3.1.10, 1.3.1.39 | - | -
rxn06108: NADH:ubiquinone oxidoreductase | NADH + H+ + Q -> NAD + QH2 | cytosol | 1.6.5.3 | - | -
rxn06182: Protein-tyrosine-phosphate phosphohydrolase | H2O + Protein tyrosine phosphate -> Phosphate + H+ + Protein tyrosine | cytosol | 3.1.3.48 | - | -
rxn06285 | S-Adenosyl-L-methionine + DNA adenine -> S-Adenosyl-homocysteine + H+ + DNA 6-methylaminopurine | cytosol | 2.1.1.72 | - | -
rxn06298: tRNA-uridine uracilmutase | tRNA uridine -> tRNA pseudouridine | cytosol | 5.4.99.12 | - | -
rxn06328: alpha-L-fucoside fucohydrolase | H2O + alpha-L-Fucoside -> Alcohol + L-Fucose | cytosol | 3.2.1.51 | - | -
rxn06381: ADP-D-ribosyl-[dinitrogen reductase] ADPribosylhydrolase | H2O + ADP-D-ribosyl-[dinitrogen reductase] <-> ADP-D-ribose + [Dinitrogen reductase] | cytosol | 3.2.2.24 | - | -
rxn06485: tRNA-guanine:queuine tRNA-ribosyltransferase | Base Q + tRNA guanine -> H+ + Guanine + tRNA queuine | cytosol | 2.4.2.29 | - | -
rxn06500: (S)-2-haloacid halidohydrolase | H2O + (S)-2-Haloacid <-> 2 H+ + Halide + (R)-2-Hydroxyacid | cytosol | 3.8.1.2, 3.8.1.10 | - | -
rxn06525: NADH:protein-disulfide oxidoreductase | NAD + Protein dithiol -> NADH + H+ + Protein disulfide | cytosol | 1.8.1.8 | - | -
rxn06526: NADPH:protein-disulfide oxidoreductase | NADP + Protein dithiol <-> NADPH + H+ + Protein disulfide | cytosol | 1.8.1.8 | - | -
rxn06584: S-(2-Hydroxyacyl)glutathione hydrolase | H2O + S-(2-Hydroxyacyl)glutathione -> GSH + 2-Hydroxy carboxylate | cytosol | 3.1.2.6 | - | -
rxn06624: Aminoacyl-tRNA aminoacylhydrolase | H2O + N-Substituted aminoacyl-tRNA -> H+ + tRNA + N-Substituted amino acid | cytosol | 3.1.1.29 | - | -
rxn06672: biotin-carboxyl-carrier-protein:carbon-dioxide ligase (ADP-forming) | ATP + H2CO3 + Holo-[carboxylase] <-> ADP + Phosphate + H+ + Carboxybiotin-carboxyl-carrier protein | cytosol | 6.3.4.14 | - | -
rxn06726: Biotin:apo-[acetyl-CoA:carbondioxide ligase (ADP-forming)] ligase | ATP + H+ + BIOT + Apo-[acetyl-CoA carboxylase] -> PPi + AMP + Holo-[acetyl-CoA carboxylase] | cytosol | 6.3.4.15 | - | -
rxn06751: D-Galactosyl-N-acetyl-D-galactosaminyl-(N-acetylneuraminyl)-D- | H2O + GM1 -> Galactose + GM2 | cytosol | 3.2.1.23 | - | -
rxn06768: Formate acetyltransferase-glycine | S-Adenosyl-L-methionine + Dihydroflavodoxin + [Formate C-acetyltransferase]-glycine <-> L-Methionine + 5'-Deoxyadenosine + Flavodoxin semiquinone + [Formate C-acetyltransferase]-glycin-2-yl radical | cytosol | 1.97.1.4 | - | -
rxn07437: L-methionine:thioredoxin-disulfide S-oxidoreductase | H2O + L-Methionine + trdox <-> trdrd + L-Methionine (S)-S-oxide | cytosol | 1.8.4.11, 1.8.4.13 | - | -
rxn05733: cysteine synthase (Thiosulfate) | H2S2O3 + O-Acetyl-L-serine + trdrd -> Acetate + Sulfite + L-Cysteine + trdox | cytosol | 4.2.99.8, 2.5.1.47, 2.5.1.49 | - | -
rxn10003: phosphopantothenate-cysteine ligase | CTP + L-Cysteine + 4-phosphopantothenate -> Phosphate + H+ + CDP + (R)-4'-Phosphopantothenoyl-L-cysteine | cytosol | 6.3.2.5 | - | -
rxn06595: peptide-L-methionine:thioredoxin-disulfide S-oxidoreductase | H2O + trdox + Peptide-L-methionine <-> trdrd + Peptide-L-methionine (S)-S-oxide | cytosol | 1.8.4.11 | - | -
rxn06648: 2'-Deoxyribonucleoside triphosphate:oxydized-thioredoxin | Ribonucleoside triphosphate + trdrd -> H2O + 2'-Deoxyribonucleoside triphosphate + trdox | cytosol | 1.17.4.2 | - | -
rxn07438: peptide-methionine:thioredoxin-disulfide S-oxidoreductase | H2O + trdox + Peptide-L-methionine <-> trdrd + Peptide-L-methionine (R)-S-oxide | cytosol | 1.8.4.12 | - | -
rxn06823: Cyanoglycoside glucohydrolase | H2O + Cyanoglycoside -> D-Glucose + Cyanohydrin | cytosol | 3.2.1.21 | - | -
rxn06889 | cis-3-Chloro-2-propene-1-ol -> 2 H+ + cis-3-Chloroallyl aldehyde | cytosol | 1.1.1.1 | - | -